Receptor: COW1
Organism: Arabidopsis thaliana

Ligands in cell-cell communication lists:
AT3G49960: listed by PlantPhoneDB; from STRING
EXPA18 (Expansin-A18): listed by PlantPhoneDB; from STRING
EXPA7 (Expansin-A7): listed by PlantPhoneDB; from STRING
LRX1 (Leucine-rich repeat extensin-like protein 1): listed by PlantPhoneDB; from STRING
LRX2 (Leucine-rich repeat extensin-like protein 2): listed by PlantPhoneDB; from STRING
PRP3 (Proline-rich protein 3): listed by PlantPhoneDB; from STRING
RHS19: listed by PlantPhoneDB; from STRING
XTH14 (Xyloglucan endotransglucosylase/hydrolase protein 14): listed by PlantPhoneDB; from STRING
XTH26 (Probable xyloglucan endotransglucosylase/hydrolase protein 26): listed by PlantPhoneDB; from STRING